Organism: Marinomonas hwangdonensis. Proteins placed by automatic annotation (unreviewed entries).

Member: molybdopterin synthase (EC 2.8.1.12). Genes: EBI00_11610 (A0A3M8Q2Y6)
  2 [molybdopterin-synthase sulfur-carrier protein]-C-terminal-Gly-aminoethanethioate + cyclic pyranopterin phosphate + H2O = molybdopterin + 2 [molybdopterin-synthase sulfur-carrier protein]-C-terminal Gly-Gly + 2 H(+) [RHEA:26333]
Member: molybdopterin molybdotransferase (EC 2.10.1.1). Genes: EBI00_13230 (A0A3M8Q316)
  adenylyl-molybdopterin + molybdate = Mo-molybdopterin + AMP + H(+) [RHEA:35047]
Member: GTP 3',8-cyclase (EC 4.1.99.22). Genes: moaA (EBI00_13240, A0A3M8Q0N9)
  GTP + AH2 + S-adenosyl-L-methionine = (8S)-3',8-cyclo-7,8-dihydroguanosine 5'-triphosphate + 5'-deoxyadenosine + L-methionine + A + H(+) [RHEA:49576]
Member: cyclic pyranopterin monophosphate synthase (EC 4.6.1.17). Genes: moaC (EBI00_11620, A0A3M8Q4R1)
  (8S)-3',8-cyclo-7,8-dihydroguanosine 5'-triphosphate = cyclic pyranopterin phosphate + diphosphate [RHEA:49580]
Other members. Genes: moaB (EBI00_13235, A0A3M8Q198)

Pathway: molybdopterin biosynthesis (cofactor biosynthesis) in Marinomonas hwangdonensis.
